Gut microbiome atlas model msp_0358: Glycerophospholipid metabolism
Organism: unclassified Anaerobutyricum (metagenomic species pangenome msp_0358)
7 reactions.
The model file names no subsystems; reactions are grouped by the subsystem or pathway that their identifiers have in BiGG, VMH, KEGG or MetaCyc, so a group may be only a fragment of its pathway.

- CTP + Phosphocholine <=> PPi + CDPcholine in the cytosol. CTP:choline-phosphate cytidylyltransferase (EC 2.7.7.15), no gene assigned.
- CTP + 1,2-diacyl-sn-glycerol 3-phosphate <=> PPi + CDP-diacylglycerol in the cytosol. CTP:phosphatidate cytidyltransferase (EC 2.7.7.41), no gene assigned.
- Glycerol-3-phosphate + CDP-diacylglycerol => CMP + Phosphatidylglycerophosphate in the cytosol. CDPdiacylglycerol:sn-glycerol-3-phosphate 3-phosphatidyltransferase (EC 2.7.8.5), no gene assigned.
- 2 Phosphatidylglycerol <=> Glycerol + Cardiolipin in the cytosol. cardiolipin synthase (EC 2.7.8.-), no gene assigned.
- NADH + H+ + Glycerone-phosphate => NAD + Glycerol-3-phosphate in the cytosol. sn-Glycerol-3-phosphate:NAD+ 2-oxidoreductase (EC 1.1.1.8, 1.1.1.94, 1.1.1.261), no gene assigned.
- FAD + Glycerol-3-phosphate <=> Glycerone-phosphate + FADH2 in the cytosol. sn-Glycerol-3-phosphate:(acceptor) 2-oxidoreductase (EC 1.1.99.5), no gene assigned.
- NADPH + H+ + Glycerone-phosphate => NADP + Glycerol-3-phosphate in the cytosol. sn-Glycerol-3-phosphate:NADP+ 2-oxidoreductase (EC 1.1.1.261, 1.1.1.94), no gene assigned.